Pathway: Ribosome biogenesis in eukaryotes - Halocatena salina
KEGG pathway haad03008
Organism: Halocatena salina (Prokaryotes > Archaea > Methanobacteriota > Halocatena)
Derived from the reference map by orthology, which does not show that the pathway is active here.
Class: Genetic Information Processing > Translation

Ribosomes are the cellular factories responsible for making proteins. In eukaryotes, ribosome biogenesis involves the production and correct assembly of four rRNAs and about 80 ribosomal proteins. It requires hundreds of factors not present in the mature particle. In the absence of these proteins, ribosome biogenesis is stalled and cell growth is terminated even under optimal growth conditions. The primary pre-rRNA transcript is assembled into the 90S pre-ribosome, which contains both 40S and 60S assembly factors. Within this complex, the pre-rRNA is cleaved. pre-60S ribosomes are subjected to several sequential processing steps in the nucleoplasm involving numerous assembly intermediates before it is exported to the cytoplasm and matured into the 60S ribosomal subunit. The pre-40S ribosome is matured to the small ribosomal subunit in the cytoplasm by cleavage.

## Genes
* MW046_00350: Rpp14/Pop5 family protein [K03537; EC 3.1.26.5]
* MW046_11270: ribonuclease P protein component 1 [K03538; EC 3.1.26.5]
* MW046_00360: ribonuclease P [K03539; EC 3.1.26.5]
* MW046_08895: serine protein kinase RIO [K07178; EC 2.7.11.1]
* MW046_06805: serine/threonine-protein kinase RIO2 [K07179; EC 2.7.11.1]
* MW046_00925: AAA family ATPase [K18532; EC 2.7.4.3]
